Glutathione metabolism - Firmicutes bacterium ASF500
KEGG pathway fbs00480
Organism: Firmicutes bacterium ASF500 (Prokaryotes > Bacteria > other Bacillota > unclassified Bacillota)
Genes are placed on KEGG's reference pathway by orthology. The organism may not use every step.
Only part of this genome's gene assignments is listed here.
Class: Metabolism > Metabolism of other amino acids

Reactions:
  Glutathione => Cys-Gly + L-Glutamate. Glutathione + H2O <=> Cys-Gly + L-Glutamate (R00494, EC 3.4.19.13). Catalysed by gamma-glutamyltranspeptidase / glutathione hydrolase: ywrD (N510_000823).
  Cys-Gly => Glycine + L-Cysteine. Cys-Gly + H2O <=> L-Cysteine + Glycine (R00899, EC 3.4.13.-). Catalysed by dipeptidase D: pepD (N510_000713).
  Glutathione + L-Amino acid => (5-L-Glutamyl)-L-amino acid + Cys-Gly. Glutathione + L-Amino acid <=> Cys-Gly + (5-L-Glutamyl)-L-amino acid (R01262, EC 2.3.2.2). Catalysed by gamma-glutamyltranspeptidase / glutathione hydrolase: ywrD.
  R-S-Glutathione => R-S-Cysteinylglycine + L-Glutamate. R-S-Glutathione + H2O <=> R-S-Cysteinylglycine + L-Glutamate (R03916, EC 2.3.2.2). Catalysed by gamma-glutamyltranspeptidase / glutathione hydrolase: ywrD.
  R-S-Cysteinylglycine => S-Substituted L-cysteine + Glycine. R-S-Cysteinylglycine + H2O <=> S-Substituted L-cysteine + Glycine (R04951, EC 3.4.13.-). Catalysed by dipeptidase D: pepD.
